One subsystem of EMBL GEMs Halomonas subglaciescola ACAM 12, a genome-scale metabolic model of Halomonas subglaciescola ACAM 12: 4 reactions and 3 genes.
The model file names no subsystems; reactions are grouped by the subsystem or pathway that their identifiers have in BiGG, VMH, KEGG or MetaCyc, so a group may be only a fragment of its pathway.

- 2 Glyoxylate + H+ → 2-Hydroxy-3-oxopropanoate + CO2 in the cytosol. Glyoxalate carboligase (EC 4.1.1.47), encoded by WP_079553550.1.
- ATP + (R)-Glycerate → 3-Phospho-D-glycerate + ADP + H+ in the cytosol. Glycerate kinase (EC 2.7.1.31), encoded by WP_079553785.1.
- Glyoxylate + H+ + NADH → Glycolate + NAD+ in the cytosol. Glycolate dehydrogenase (NAD) (EC 1.1.1.79), encoded by WP_079554016.1.
- Glyoxylate + H+ + NADPH → Glycolate + NADP+ in the cytosol. Glycolate dehydrogenase (NADP) (EC 1.1.1.79), encoded by WP_079554016.1.

Subsystem: Glyoxylate Metabolism